PWY-8187 in Schizocladia ischiensis
Subsystem of phaeogem Schizocladia ischiensis, a genome-scale metabolic model of Schizocladia ischiensis. It holds 4 reactions and 8 genes.

reaction | equation | compartment | EC | gene rule | PMID
Carbamoyl-phosphate:L-ornithine carbamoyltransferase | L-ornithine + carbamoyl phosphate ⇌ H+ + L-citrulline + phosphate | cytosol | - | (S_ischiensis_contig29_8876_1) or (S_ischiensis_contig54_15302_1) | -
Ornithine--oxo-glutarate aminotransferase | L-ornithine + 2-oxoglutarate ⇌ L-glutamate + L-glutamate-5-semialdehyde | cytosol | - | S_ischiensis_contig22_6813_1 and S_ischiensis_contig8_19564_1 | -
L-glutamate 5-semialdehyde dehydratase (spontaneous) | H+ + H2O + (S)-1-pyrroline-5-carboxylate ⇌ L-glutamate-5-semialdehyde | cytosol | - | - | -
L-Proline:NAD+ 5-oxidoreductase | (S)-1-pyrroline-5-carboxylate + NAD(P)H + 2 H+ → L-proline + NAD(P)+ | cytosol | - | (S_ischiensis_contig10_1664_1) or (S_ischiensis_contig2_5280_1) or (S_ischiensis_contig55_15483_1) or (S_ischiensis_contig59_16120_1) | -

Genes: S_ischiensis_contig29_8876_1, S_ischiensis_contig54_15302_1, S_ischiensis_contig22_6813_1, S_ischiensis_contig8_19564_1, S_ischiensis_contig10_1664_1, S_ischiensis_contig2_5280_1, S_ischiensis_contig55_15483_1, S_ischiensis_contig59_16120_1